lipid-dependent phytate biosynthesis I (via Ins(1,4,5)P3)

Organism: Panicum virgatum
Source: SwitchgrassCyc enzyme list, placed on PMN pathways by enzyme name (computationally predicted pathway/genome database)

Identifier: PWY-4541
Synonyms: lipid-dependent phytic acid biosynthesis I (via Ins(1,4,5)P3); lipid-dependent InsP6 biosynthesis I (via Ins(1,4,5)P3)
Pathway class: Cyclitol Degradation; Cyclitols Biosynthesis
Linked pathways: D-myo-inositol 1,3,4,5,6-pentakisphosphate -> lipid-dependent phytate biosynthesis II (via Ins(1,3,4)P3); D-myo-inositol (1,4,5)-trisphosphate -> phospholipases

Summary (from the reference record of this pathway):
General Information: Phytate (phytic acid) is the most abundant myo-inositol phosphate (hexakisphosphate) in plant cells. Phytate serves as a storage form of myo-inositol, phosphate and mineral nutrients for utilization during seed germination and seedling growth. It is deposited within single-membrane storage organelles referred to as protein bodies and is usually present as mixed complexes with minerals (K+, Mg2+, Ca2+, Fe2+, Zn2+) known as phytin [PMID 11590064, 8744268]. Up to 80% of the total seed phosphorus is stored in phytin [PMID 15700415]. Although phytate is found in large quantities in seeds, it is also present in other plant tissues and organs such as pollen, roots, tuber and turions (for review see [PMID 14568069]). The potential of phytate to form very stable complexes with mineral and proteins confers upon this molecule its notorious antinutritional properties. Humans and monogastric animals lack the hydrolytic phytases in their digestive tract. Therefore, the high concentrations of phytate in food grains and its ability to chelate mineral cations compromise mineral absorption. Undigested phytate in animal waste also contributes to eutrophication and environmental phosphorus pollution [PMID 11590064, 11906835]. Currently, little is known of the biosynthesis of phytate. There appears to be several routes of synthesis: a lipid-dependent route which uses Ins(1,4,5)P3 produced from phosphatidylinositol 4,5-biphosphate hydrolysis by phospholipase C (see phospholipases), and a lipid-independent route relying on the phosphorylation of myo-inositol or Ins(3)P. This Pathway in Plants: In this pathway, phytate is obtained from the successive phosphorylation of Ins(1,4,5)P3. This latter compound is released from PtdIns(4,5)P2 (phosphatidylinositol 4,5-biphosphate) by the action of a specific phospholipase C. The following phosphorylation steps are catalyzed by two enzymes: an Ins(1,4,5)P3 3-/5-/6-kinase, which in Arabidopsis thaliana is encoded by two genes, AtIPK2α andAtIPK2β; and an inositol polyphosphate 2-kinase, encoded by the Arabidopsis AtIPK1 gene. All of these proteins can catalyze the conversion of several inositol phosphates.

Reaction steps:
1. D-myo-inositol (1,4,5)-trisphosphate + ATP => H+ + D-myo-inositol (1,4,5,6)-tetrakisphosphate + ADP (EC 2.7.1.151; 2.7.1.151-RXN)
   enzyme: myo-inositol-1,4,5-trisphosphate 6-kinase, encoded by Pavir.1NG275700, Pavir.1KG307500
2. D-myo-inositol (1,4,5,6)-tetrakisphosphate + ATP => H+ + D-myo-inositol 1,3,4,5,6-pentakisphosphate + ADP (EC 2.7.1.151; RXN-7162)
   enzyme: myo-inositol (1,4,5,6)-tetrakisphosphate 3-phosphatase, encoded by Pavir.1NG275700, Pavir.1KG307500
3. ATP + D-myo-inositol 1,3,4,5,6-pentakisphosphate => ADP + phytate + H+ (EC 2.7.1.158; RXN-7163)
   enzyme: inositol-1,3,4,5,6-pentakisphosphate 2-kinase, encoded by Pavir.7KG431500, Pavir.7NG423700, Pavir.7NG423750
4. D-myo-inositol (1,4,5,6)-tetrakisphosphate + ATP => H+ + D-myo-inositol (1,2,4,5,6)-pentakisphosphate + ADP (EC 2.7.1; RXN-7182)
   no enzyme is linked to this step in the database
   follows step 1

Genes (5): Pavir.1NG275700, Pavir.1KG307500, Pavir.7KG431500, Pavir.7NG423700, Pavir.7NG423750
